Pathway: Oxidative phosphorylation - Vogesella sp. XCS3
KEGG pathway vox00190
Organism: Vogesella sp. XCS3 (Prokaryotes > Bacteria > Betaproteobacteria > Vogesella)
The steps and any description are KEGG's general ones. This genome's genes are matched to them by orthology.
Only part of this genome's gene assignments is listed here.
Class: Metabolism > Energy metabolism

## Reactions
Succinate + Quinone => Fumarate + Hydroquinone. Quinone + Succinate <=> Hydroquinone + Fumarate (R02164, EC 1.3.5.1). Catalysed by succinate dehydrogenase flavoprotein subunit: sdhA (LCH97_08430); succinate dehydrogenase iron-sulfur subunit: LCH97_08425; succinate dehydrogenase cytochrome b subunit: sdhC (LCH97_08440); succinate dehydrogenase membrane anchor subunit: sdhD (LCH97_08435).
Ubiquinone + NADH + H+ => Ubiquinol + NAD+. Ubiquinone + NADH + H+ + 4 H+ <=> Ubiquinol + NAD+ + 4 H+ (R11945, EC 7.1.1.2). Catalysed by NADH-quinone oxidoreductase subunit A: ndhC (LCH97_15440); NADH-quinone oxidoreductase subunit D: LCH97_15455; NADH-quinone oxidoreductase subunit E: nuoE (LCH97_15460); NADH-quinone oxidoreductase subunit F: nuoF (LCH97_15465); NADH-quinone oxidoreductase subunit G: nuoG (LCH97_15470); NADH-quinone oxidoreductase subunit H: nuoH (LCH97_15475); NADH-quinone oxidoreductase subunit I: nuoI (LCH97_15480); NADH-quinone oxidoreductase subunit K: nuoK (LCH97_15490); NADH-quinone oxidoreductase subunit L: nuoL (LCH97_15495); NADH-quinone oxidoreductase subunit N: nuoN (LCH97_15505).

## Other genes on the map
ccoN (LCH97_08275): cytochrome c oxidase cbb3-type subunit I [K00404; EC 7.1.1.9]
ccoO (LCH97_08280): cytochrome c oxidase cbb3-type subunit II [K00405]
ccoP (LCH97_08290): cytochrome c oxidase cbb3-type subunit III [K00406]
LCH97_08285: cbb3-type cytochrome c oxidase subunit 3 [K00407]
petA (LCH97_09790): ubiquinol-cytochrome c reductase iron-sulfur subunit [K00411; EC 7.1.1.8]
cydX (LCH97_15090): cytochrome bd-I ubiquinol oxidase subunit X [K00424; EC 7.1.1.7]
cydB (LCH97_15080): cytochrome d ubiquinol oxidase subunit II [K00426; EC 7.1.1.7]
LCH97_15950: cytochrome d ubiquinol oxidase subunit II [K00426; EC 7.1.1.7]
ppk1 (LCH97_08695): polyphosphate kinase [K00937; EC 2.7.4.1]
ppa (LCH97_17185): inorganic pyrophosphatase [K01507; EC 3.6.1.1]
atpB (LCH97_14185): F-type H+-transporting ATPase subunit a [K02108]
LCH97_14195: F0F1 ATP synthase subunit B [K02109]
atpE (LCH97_14190): F-type H+-transporting ATPase subunit c [K02110]
atpA (LCH97_14205): F-type H+/Na+-transporting ATPase subunit alpha [K02111; EC 7.1.2.2, 7.2.2.1]
atpD (LCH97_14215): F-type H+/Na+-transporting ATPase subunit beta [K02112; EC 7.1.2.2, 7.2.2.1]
LCH97_14200: F0F1 ATP synthase subunit delta [K02113]
atpG (LCH97_14210): F-type H+-transporting ATPase subunit gamma [K02115]
LCH97_13955: cytochrome c oxidase assembly protein [K02258]
ppk2 (LCH97_06145): polyphosphate kinase [K22468; EC 2.7.4.34]

## Modules complete in this genome
Cytochrome c oxidase, cbb3-type (M00156)
NADH:quinone oxidoreductase, prokaryotes (M00144)
Succinate dehydrogenase, prokaryotes (M00149)
Cytochrome bc1 complex respiratory unit (M00151)
F-type ATPase, prokaryotes and chloroplasts (M00157)
